Gut microbiome atlas model msp_1784: Streptomycin biosynthesis
Organism: Prevotella jejuni (metagenomic species pangenome msp_1784)
8 reactions.
The model file names no subsystems; reactions are grouped by the subsystem or pathway that their identifiers have in BiGG, VMH, KEGG or MetaCyc, so a group may be only a fragment of its pathway.

reaction | equation | compartment | EC | gene rule | PMID
rxn00216: ATP:D-glucose 6-phosphotransferase | ATP + D-Glucose => ADP + D-glucose-6-phosphate | cytosol | 2.7.1.1, 2.7.1.2 | - | -
rxn05072: 1D-myo-inositol-3-phosphate lyase (isomerizing) | D-glucose-6-phosphate <=> Inositol 3-phosphate | cytosol | 5.5.1.4 | - | -
rxn00883: 1D-myo-Inositol 3-phosphate phosphahydrolase | H2O + Inositol 3-phosphate => Phosphate + H+ + L-Inositol | cytosol | 3.1.3.25 | - | -
rxn00879: myo-Inositol:NAD+ 2-oxidoreductase | NADH + H+ + 2-Inosose => NAD + L-Inositol | cytosol | 1.1.1.18 | - | -
rxn01675: dTTP:alpha-D-glucose-1-phosphate thymidylyltransferase | Glucose-1-phosphate + TTP <=> PPi + dTDPglucose | cytosol | 2.7.7.24, 2.7.7.33 | - | -
rxn01997: dTDPglucose 4,6-hydro-lyase | dTDPglucose => H2O + dTDP-4-oxo-6-deoxy-D-glucose | cytosol | 4.2.1.46 | - | -
rxn02000: dTDP-4-dehydro-6-deoxy-D-glucose 3,5-epimerase | dTDP-4-oxo-6-deoxy-D-glucose <=> dTDP-4-oxo-L-rhamnose | cytosol | 5.1.3.13 | - | -
rxn02003: dTDP-6-deoxy-L-mannose:NADP+ 4-oxidoreductase | NADPH + H+ + dTDP-4-oxo-L-rhamnose => NADP + dTDP-rhamnose | cytosol | 1.1.1.133 | - | -